L-kynurenine degradation in Bucorvus abyssinicus

Class: Amino-acid degradation. Proteins placed by automatic annotation (unreviewed entries).

Sub-pathway: kynurenate from L-kynurenine
Step 1 of 2: kynurenine--oxoglutarate transaminase (EC 2.6.1.7); cysteine-S-conjugate beta-lyase (EC 4.4.1.13); kynurenine--glyoxylate transaminase (EC 2.6.1.63). Genes: Kyat3 (BUCABY_R01777, A0A7K4YW40)
  L-kynurenine + 2-oxoglutarate = kynurenate + L-glutamate + H2O [RHEA:65560]
  an S-substituted L-cysteine + H2O = a thiol + pyruvate + NH4(+) [RHEA:18121]
  L-kynurenine + glyoxylate = kynurenate + glycine + H2O [RHEA:65896]
  3-hydroxy-L-kynurenine + glyoxylate = xanthurenate + glycine + H2O [RHEA:65900]
